Glycogen biosynthesis in Evansella caseinilytica

Class: Glycan biosynthesis. Proteins placed by automatic annotation (unreviewed entries).

Member: glucose-1-phosphate adenylyltransferase (EC 2.7.7.27). Genes: glgC (SAMN05421736_10530, A0A1H3PF65)
  alpha-D-glucose 1-phosphate + ATP + H(+) = ADP-alpha-D-glucose + diphosphate [RHEA:12120]
Member: starch synthase (EC 2.4.1.21). Genes: glgA (SAMN05421736_10528, A0A1H3PF74)
  [(1->4)-alpha-D-glucosyl](n) + ADP-alpha-D-glucose = [(1->4)-alpha-D-glucosyl](n+1) + ADP + H(+) [RHEA:18189]
Other members. Genes: glgB (SAMN05421736_10531, A0A1H3PFF1)
